Protoheme biosynthesis in Staphylococcus shinii

Class: Porphyrin-containing compound metabolism. Proteins placed by automatic annotation (unreviewed entries).

Member: coproporphyrinogen III oxidase (coproporphyrin-forming) (EC 1.3.3.15). Genes: BU112_12020 (A0A418ICV8)
  coproporphyrinogen III + 3 O2 = coproporphyrin III + 3 H2O2 [RHEA:43436]
Member: coproporphyrin ferrochelatase (EC 4.99.1.9). Genes: hemH (BU112_12025, A0A418ICY0)
  Fe-coproporphyrin III + 2 H(+) = coproporphyrin III + Fe(2+) [RHEA:49572]
